Organism: Meridianimarinicoccus roseus. Proteins placed by automatic annotation (unreviewed entries).

Sub-pathway: CO(2) and NH(3) from urea (urease route)
Step 1 of 1: urease (EC 3.5.1.5). Genes: ureB (DKT77_03180, A0A2V2LEQ3), ureC (DKT77_03195, A0A2V2LGF9), ureA (DKT77_03175, A0A2V2LP97)
  urea + 2 H2O + H(+) = hydrogencarbonate + 2 NH4(+) [RHEA:20557]

Pathway: urea degradation (nitrogen metabolism) in Meridianimarinicoccus roseus.
